5-methoxycarbonylmethyl-2-thiouridine-tRNA biosynthesis in Bombyx mandarina

Class: tRNA modification. Proteins placed by automatic annotation (unreviewed entries).

Member: tRNA carboxymethyluridine synthase (EC 2.3.1.311). Genes: LOC114242631 (A0A6J2JJD1)
  uridine(34) in tRNA + acetyl-CoA + S-adenosyl-L-methionine + H2O = 5-(carboxymethyl)uridine(34) in tRNA + 5'-deoxyadenosine + L-methionine + CoA + 2 H(+) [RHEA:61020]
Other members. Genes: LOC114240259 (A0A6J2JDC6), LOC114242809 (A0A6J2JJZ7), LOC114244407 (A0A6J2JQJ7), LOC114248383 (A0A6J2K535), LOC114248941 (A0A6J2K892), LOC114252837 (A0A6J2KLV6), LOC114251950 (A0A6J2KPZ6), LOC114253355 (A0A6J2KR39)
